Target: Slpi
Organism: Rattus norvegicus (translated from human by orthology)
Evidence: text mining, prediction, high-throughput screens or automatic expansion of pathway diagrams; not curated as such by hand
Identifier: F7FFI9

Text-mined or predicted regulation:
Nfe2l2 (Nuclear factor erythroid 2-related factor 2) induces transcription of Slpi [GEREDB; PMID 16324149]
Transcription factors without a cited paper, each regulates transcription of Slpi: Ep300 [ENCODE-proximal]; Jun, Pou2f1, Sp1, Tfap2a [RegNetwork, TRED, DoRothEA confidence D]; Satb1, Zzz3 [ReMap, DoRothEA confidence D]